3,4-dihydroxybenzoate biosynthesis in Sphingobium xenophagum

Class: Aromatic compound metabolism. Proteins placed by automatic annotation (unreviewed entries).

Sub-pathway: 3,4-dihydroxybenzoate from 3-dehydroquinate
Step 2 of 2: 3-dehydroshikimate dehydratase (EC 4.2.1.118). Genes: MBESOW_P0837 (A0A401IYV8)
  3-dehydroshikimate = 3,4-dihydroxybenzoate + H2O [RHEA:24848]
